Organism: Methylotuvimicrobium alcaliphilum 20Z. Proteins placed by automatic annotation (unreviewed entries).

Sub-pathway: UDP-N-acetyl-alpha-D-glucosamine from N-acetyl-alpha-D-glucosamine 1-phosphate
Step 1 of 1: UDP-N-acetylglucosamine diphosphorylase (EC 2.7.7.23); glucosamine-1-phosphate N-acetyltransferase (EC 2.3.1.157). Genes: glmU (MEALZ_0337, G4SWX1)
  N-acetyl-alpha-D-glucosamine 1-phosphate + UTP + H(+) = UDP-N-acetyl-alpha-D-glucosamine + diphosphate [RHEA:13509]
  alpha-D-glucosamine 1-phosphate + acetyl-CoA = N-acetyl-alpha-D-glucosamine 1-phosphate + CoA + H(+) [RHEA:13725]

Pathway: UDP-N-acetyl-alpha-D-glucosamine biosynthesis (nucleotide-sugar biosynthesis) in Methylotuvimicrobium alcaliphilum 20Z.
